Pathway: Other glycan degradation - Phanerochaete carnosa
KEGG pathway pco00511
Organism: Phanerochaete carnosa (Eukaryotes > Fungi > Basidiomycetes > Agaricomycetes)
Genes are placed on KEGG's reference pathway by orthology. The organism may not use every step.
Class: Metabolism > Glycan biosynthesis and metabolism

[Genes]
  PHACADRAFT_265478: glycoside hydrolase family 20 protein [K12373; EC 3.2.1.52]
  PHACADRAFT_131613: glycoside hydrolase family 20 protein [K12373; EC 3.2.1.52]
  PHACADRAFT_173171: glycoside hydrolase family 20 protein [K12373; EC 3.2.1.52]
  PHACADRAFT_202980: glycoside hydrolase family 38 protein [K01191; EC 3.2.1.24]
  PHACADRAFT_202223: glycoside hydrolase family 38 protein [K01191; EC 3.2.1.24]
  PHACADRAFT_100402: glycoside hydrolase family 38 protein [K01191; EC 3.2.1.24]
  PHACADRAFT_259050: glycoside hydrolase family 2 protein [K01192; EC 3.2.1.25]
  PHACADRAFT_250578: glycoside hydrolase family 2 protein [K01192; EC 3.2.1.25]
  PHACADRAFT_191267: glycoside hydrolase family 85 protein [K01227; EC 3.2.1.96]
  PHACADRAFT_259392: glycoside hydrolase family 95 protein [K15923; EC 3.2.1.51]
  PHACADRAFT_264999: glycoside hydrolase family 30 protein [K01201; EC 3.2.1.45]
